Amino acid metabolism > biosynthesis > shikimate family > shikimate pathway > 3-deoxy-D-arabino-heptulosonate 7-phosphate (DAHP) synthase
Selaginella moellendorffii, MapMan bin assignment (PLAZA 5.0)

Identifier: 4.1.5.1.1
Parent bin: Amino acid metabolism > biosynthesis > shikimate family > shikimate pathway

Genes assigned to this bin (1):
- SMO143G0169
